# Biotin metabolism - Photobacterium atrarenae
KEGG pathway pate00780
Organism: Photobacterium atrarenae (Prokaryotes > Bacteria > other Gammaproteobacteria > Photobacterium)
Derived from the reference map by orthology, which does not show that the pathway is active here.
Only part of this genome's gene assignments is listed here.
Class: Metabolism > Metabolism of cofactors and vitamins

Biotin biosynthesis, pimeloyl-ACP/CoA => biotin (module M00123, complete in this genome):
Step 1: Pimeloyl-[acyl-carrier protein] => 8-Amino-7-oxononanoate. Pimeloyl-[acyl-carrier protein] + L-Alanine <=> 8-Amino-7-oxononanoate + Acyl-carrier protein + CO2 (R10124, EC 2.3.1.47). Catalysed by 8-amino-7-oxononanoate synthase: bioF (NNL38_05880).
Step 2: New starting compound: Pimeloyl-CoA => 8-Amino-7-oxononanoate. Pimeloyl-CoA + L-Alanine <=> 8-Amino-7-oxononanoate + CoA + CO2 (R03210, EC 2.3.1.47). Catalysed by 8-amino-7-oxononanoate synthase: bioF.
Step 3: 8-Amino-7-oxononanoate => 7,8-Diaminononanoate. S-Adenosyl-L-methionine + 8-Amino-7-oxononanoate <=> S-Adenosyl-4-methylthio-2-oxobutanoate + 7,8-Diaminononanoate (R03231, EC 2.6.1.62). Catalysed by adenosylmethionine---8-amino-7-oxononanoate aminotransferase: bioA (NNL38_05870).
Step 4: 7,8-Diaminononanoate => Dethiobiotin. ATP + 7,8-Diaminononanoate + CO2 <=> ADP + Orthophosphate + Dethiobiotin (R03182, EC 6.3.3.3). Catalysed by dethiobiotin synthetase: bioD (NNL38_05890).
Step 5: Dethiobiotin => Biotin. Dethiobiotin + Sulfur donor + 2 S-Adenosyl-L-methionine + 2 e- + 2 H+ <=> Biotin + 2 L-Methionine + 2 5'-Deoxyadenosine (R01078, EC 2.8.1.6). Catalysed by biotin synthase: bioB (NNL38_05875).

Pimeloyl-ACP biosynthesis, BioC-BioH pathway, malonyl-ACP => pimeloyl-ACP (module M00572, partly present):
Step 1: Malonyl-[acyl-carrier protein] => Malonyl-[acp] methyl ester. S-Adenosyl-L-methionine + Malonyl-[acyl-carrier protein] <=> S-Adenosyl-L-homocysteine + Malonyl-[acp] methyl ester (R09543, EC 2.1.1.197). Catalysed by malonyl-CoA O-methyltransferase: bioC (NNL38_05885).
Step 2: Malonyl-[acp] methyl ester => 3-Ketoglutaryl-[acp] methyl ester. Malonyl-[acp] methyl ester + Malonyl-[acyl-carrier protein] <=> 3-Ketoglutaryl-[acp] methyl ester + CO2 + Acyl-carrier protein (R10115, EC 2.3.1.179, 2.3.1.41). Catalysed by 3-oxoacyl-[acyl-carrier-protein] synthase I: fabB (NNL38_11440), NNL38_17675; 3-oxoacyl-[acyl-carrier-protein] synthase II: fabF (NNL38_10515), fabF (NNL38_18380).
Step 3: 3-Ketoglutaryl-[acp] methyl ester => 3-Hydroxyglutaryl-[acp] methyl ester. 3-Ketoglutaryl-[acp] methyl ester + NADPH + H+ <=> 3-Hydroxyglutaryl-[acp] methyl ester + NADP+ (R10116, EC 1.1.1.100). Catalysed by 3-oxoacyl-[acyl-carrier protein] reductase: fabG (NNL38_10525), NNL38_16100, NNL38_17665, fabG (NNL38_23025).
Step 4: 3-Hydroxyglutaryl-[acp] methyl ester => Enoylglutaryl-[acp] methyl ester. 3-Hydroxyglutaryl-[acp] methyl ester <=> Enoylglutaryl-[acp] methyl ester + H2O (R10117, EC 4.2.1.59). Catalysed by 3-hydroxyacyl-[acyl-carrier-protein] dehydratase: fabZ (NNL38_03055).
Step 5: Enoylglutaryl-[acp] methyl ester => Glutaryl-[acp] methyl ester. Reaction R10118.
Step 6: Glutaryl-[acp] methyl ester => 3-Ketopimeloyl-[acp] methyl ester. Glutaryl-[acp] methyl ester + Malonyl-[acyl-carrier protein] <=> 3-Ketopimeloyl-[acp] methyl ester + CO2 + Acyl-carrier protein (R10119, EC 2.3.1.179, 2.3.1.41). Catalysed by 3-oxoacyl-[acyl-carrier-protein] synthase I: fabB, NNL38_17675; 3-oxoacyl-[acyl-carrier-protein] synthase II: fabF.
Step 7: 3-Ketopimeloyl-[acp] methyl ester => 3-Hydroxypimeloyl-[acp] methyl ester. 3-Ketopimeloyl-[acp] methyl ester + NADPH + H+ <=> 3-Hydroxypimeloyl-[acp] methyl ester + NADP+ (R10120, EC 1.1.1.100). Catalysed by 3-oxoacyl-[acyl-carrier protein] reductase: fabG, NNL38_16100, NNL38_17665.
Step 8: 3-Hydroxypimeloyl-[acp] methyl ester => Enoylpimeloyl-[acp] methyl ester. 3-Hydroxypimeloyl-[acp] methyl ester <=> Enoylpimeloyl-[acp] methyl ester + H2O (R10121, EC 4.2.1.59). Catalysed by 3-hydroxyacyl-[acyl-carrier-protein] dehydratase: fabZ.
Step 9: Enoylpimeloyl-[acp] methyl ester => Pimeloyl-[acyl-carrier protein] methyl ester. Reaction R10122.
Step 10: Pimeloyl-[acyl-carrier protein] methyl ester => Pimeloyl-[acyl-carrier protein]. Pimeloyl-[acyl-carrier protein] methyl ester + H2O <=> Pimeloyl-[acyl-carrier protein] + Methanol (R09725, EC 3.1.1.85). Catalysed by pimeloyl-[acyl-carrier protein] methyl ester esterase: bioH (NNL38_00600).

Further reactions:
  8-Amino-7-(carboxyamino)nonanoate => Dethiobiotin. 8-Amino-7-(carboxyamino)nonanoate + ATP <=> Dethiobiotin + ADP + Orthophosphate (R12934, EC 6.3.3.3). Catalysed by dethiobiotin synthetase: bioD.
  Biotin => Biotinyl-5'-AMP. ATP + Biotin <=> Diphosphate + Biotinyl-5'-AMP (R01074, EC 6.3.4.15). Catalysed by BirA family transcriptional regulator, biotin operon repressor / biotin---[acetyl-CoA-carboxylase] ligase: birA (NNL38_15150).
  Biotinyl-5'-AMP => Holo-[carboxylase]. Biotinyl-5'-AMP + Apo-[carboxylase] <=> AMP + Holo-[carboxylase] (R05145, EC 6.3.4.15). Catalysed by BirA family transcriptional regulator, biotin operon repressor / biotin---[acetyl-CoA-carboxylase] ligase: birA.

Modules complete in this genome:
  Biotin biosynthesis, pimeloyl-ACP/CoA => biotin (M00123)
